Organism: Papilio machaon. Proteins placed by automatic annotation (unreviewed entries).

Member: glycogen(starch) synthase (EC 2.4.1.11). Genes: RR48_06545 (A0A194RQV1)
  [(1->4)-alpha-D-glucosyl](n) + UDP-alpha-D-glucose = [(1->4)-alpha-D-glucosyl](n+1) + UDP + H(+) [RHEA:18549]
Member: UTP--glucose-1-phosphate uridylyltransferase (EC 2.7.7.9). Genes: RR48_09440 (A0A194RHU0)
  alpha-D-glucose 1-phosphate + UTP + H(+) = UDP-alpha-D-glucose + diphosphate [RHEA:19889]

Pathway: glycogen biosynthesis (glycan biosynthesis) in Papilio machaon.
